Organism: Acinetobacter genomosp. 33YU. Proteins placed by automatic annotation (unreviewed entries).

Member: chorismate lyase (EC 4.1.3.40). Genes: ubiC (AC058_11970, A0A1V2UX57)
  chorismate = 4-hydroxybenzoate + pyruvate [RHEA:16505]
Member: 4-hydroxybenzoate polyprenyltransferase (EC 2.5.1.39). Genes: ubiA (AC058_11965, A0A1V2UX50)
  all-trans-octaprenyl diphosphate + 4-hydroxybenzoate = 4-hydroxy-3-(all-trans-octaprenyl)benzoate + diphosphate [RHEA:27782]
Member: 2-methoxy-6-polyprenyl-1,4-benzoquinol methylase (EC 2.1.1.201); demethylmenaquinone methyltransferase (EC 2.1.1.163). Genes: ubiE (AC058_08600, A0A1V2UYR2)
  a 2-methoxy-6-(all-trans-polyprenyl)benzene-1,4-diol + S-adenosyl-L-methionine = a 5-methoxy-2-methyl-3-(all-trans-polyprenyl)benzene-1,4-diol + S-adenosyl-L-homocysteine + H(+) [RHEA:28286]
  a 2-demethylmenaquinol + S-adenosyl-L-methionine = a menaquinol + S-adenosyl-L-homocysteine + H(+) [RHEA:42640]
Member: 3-demethylubiquinol 3-O-methyltransferase (EC 2.1.1.64); 2-polyprenyl-6-hydroxyphenol methylase (EC 2.1.1.222). Genes: ubiG (AC058_14360, A0A1V2UU73)
  a 3-demethylubiquinol + S-adenosyl-L-methionine = a ubiquinol + S-adenosyl-L-homocysteine + H(+) [RHEA:44380]
  a 3-(all-trans-polyprenyl)benzene-1,2-diol + S-adenosyl-L-methionine = a 2-methoxy-6-(all-trans-polyprenyl)phenol + S-adenosyl-L-homocysteine + H(+) [RHEA:31411]
Member: 3-demethoxyubiquinol 3-hydroxylase (EC 1.14.99.60). Genes: coq7 (AC058_10620, A0A1V2UW90)
  a 5-methoxy-2-methyl-3-(all-trans-polyprenyl)benzene-1,4-diol + AH2 + O2 = a 3-demethylubiquinol + A + H2O [RHEA:50908]
Other members. Genes: AC058_18810 (A0A1V2UPZ5), AC058_18815 (A0A1V2UQ12)

Pathway: ubiquinone biosynthesis (cofactor biosynthesis) in Acinetobacter genomosp. 33YU.
